Carbohydrate metabolism > trehalose metabolism
Aegilops tauschii, MapMan bin assignment (PLAZA 5.0)

Identifier: 3.3
Parent bin: Carbohydrate metabolism
Child terms with annotated genes: Carbohydrate metabolism > trehalose metabolism > trehalose-6-phosphate synthase (3); Carbohydrate metabolism > trehalose metabolism > trehalose-6-phosphate phosphatase (9); Carbohydrate metabolism > trehalose metabolism > trehalase (1)

Carbohydrate metabolism > trehalose metabolism > trehalose-6-phosphate synthase (3):
- AET1Gv20813800
- AET1Gv20161200
- AET1Gv20160200

Carbohydrate metabolism > trehalose metabolism > trehalose-6-phosphate phosphatase (9):
- AET2Gv20334000
- AET6Gv20644500
- AET7Gv20466700
- AET2Gv20333900
- AET3Gv20184500
- AET6Gv20749300
- AET2Gv20334100
- AET2Gv20912700
- AET5Gv20478000

Carbohydrate metabolism > trehalose metabolism > trehalase (1):
AET1Gv20476600
